DNA damage response > homologous recombination repair (HR) > Smc5-Smc6 complex > NSE1-NSE3-NSE4 subcomplex > Kleisin-like bridging component NSE4
Schrenkiella parvula, MapMan bin assignment (PLAZA 5.0)

Identifier: 14.3.6.2.1
Parent bin: DNA damage response > homologous recombination repair (HR) > Smc5-Smc6 complex > NSE1-NSE3-NSE4 subcomplex

Genes assigned to this bin (2):
- Sp1g37860
- Sp3g18780
